Organism: Phaseolus vulgaris

Inferred computationally, by protein orthology, from the curated rice pathway; names of forms and residue numbers follow that pathway's proteins.

Steps (the source gives no order; links and order are inferred where one step's product is used by another):

1. Auxin efflux transport (plasma membrane)
IAA(-) [cytosol] → IAA(-) [periplasmic space]
Catalysed by: (PIN) Auxin efflux transporter [plasma membrane], auxin efflux transmembrane transporter activity
Where:
  IAA(-) = indole-3-acetate
  (PIN) Auxin efflux transporter = any of PIN5, LOC137813954, Homologues of PIN2, Homologues of PIN8
  Homologues of PIN2 = any of LOC137820989, EIR1, PHAVU_009G210900g, PHAVU_009G234000g
  Homologues of PIN8 = any of LOC137836875, LOC137825505
Next: step 2

2. Auxin influx transport (plasma membrane)
IAA(-) [periplasmic space] → IAA(-) [cytosol]
Catalysed by: Homologues of YSL15 [plasma membrane], iron-nicotianamine transmembrane transporter activity
Where:
  Homologues of YSL15 = any of LOC137830934, LOC137826723, YSL3, LOC137816971
Next: step 1

Participating genes (12): EIR1, LOC137813954, LOC137816971, LOC137820989, LOC137825505, LOC137826723, LOC137830934, LOC137836875, PHAVU_009G210900g, PHAVU_009G234000g, PIN5, YSL3

These steps make up the pathway: Polar auxin transport
Plant Reactome R-PVU-8858053; GO: auxin polar transport (GO:0009926)

Part of: Auxin transport; Root gravitropism